Phenylacetate degradation in Metapseudomonas resinovorans NBRC 106553

Class: Aromatic compound metabolism. Proteins placed by automatic annotation (unreviewed entries).

Member: phenylacetate--CoA ligase (EC 6.2.1.30). Genes: paaK (PCA10_32670, S6BII5)
  2-phenylacetate + ATP + CoA = phenylacetyl-CoA + AMP + diphosphate [RHEA:20956]
